A KEGG organism pathway
Organism: Roseobacter denitrificans (Prokaryotes > Bacteria > Alphaproteobacteria > Roseobacter)
Genes are placed on KEGG's reference pathway by orthology. The organism may not use every step.

[Reaction sequence 1]
1. Tetrahydrofolate <=> 5,10-Methylenetetrahydrofolate. 5,10-Methylenetetrahydrofolate + Glycine + H2O <=> Tetrahydrofolate + L-Serine (R00945, EC 2.1.2.1). Catalysed by glycine hydroxymethyltransferase: glyA (RD1_3991), glyA (RD1_4249), glyA (RD1_1165).
2. 5,10-Methylenetetrahydrofolate <=> 5,10-Methenyltetrahydrofolate. 5,10-Methylenetetrahydrofolate + NADP+ <=> 5,10-Methenyltetrahydrofolate + NADPH (R01220, EC 1.5.1.5). Catalysed by methylenetetrahydrofolate dehydrogenase (NADP+) / methenyltetrahydrofolate cyclohydrolase: folD (RD1_4237), folD (RD1_4236), folD (RD1_2105).
3. 5,10-Methenyltetrahydrofolate <=> 10-Formyltetrahydrofolate. 5,10-Methenyltetrahydrofolate + H2O <=> 10-Formyltetrahydrofolate + H+ (R01655, EC 3.5.4.9). Catalysed by methylenetetrahydrofolate dehydrogenase (NADP+) / methenyltetrahydrofolate cyclohydrolase: folD.
4. 10-Formyltetrahydrofolate <=> Tetrahydrofolate. Tetrahydrofolate + Formate + ATP <=> ADP + Orthophosphate + 10-Formyltetrahydrofolate (R00943, EC 6.3.4.3). Catalysed by formate--tetrahydrofolate ligase: fhs (RD1_4235).

[Further reactions]
  5-Methyltetrahydrofolate <=> Tetrahydrofolate. 5-Methyltetrahydrofolate + L-Homocysteine <=> Tetrahydrofolate + L-Methionine (R00946, EC 2.1.1.13). Catalysed by 5-methyltetrahydrofolate--homocysteine methyltransferase: metH (RD1_3659), metH (RD1_3660), RD1_2260, metH (RD1_3057).
  Tetrahydrofolate <=> 5,10-Methylenetetrahydrofolate. [Protein]-S8-aminomethyldihydrolipoyllysine + Tetrahydrofolate <=> Dihydrolipoylprotein + 5,10-Methylenetetrahydrofolate + Ammonia (R04125, EC 2.1.2.10). Catalysed by glycine cleavage system T protein (aminomethyltransferase): RD1_0003, gcvT (RD1_1222), RD1_3858.
  5,10-Methylenetetrahydrofolate <=> Dihydrofolate. dUMP + 5,10-Methylenetetrahydrofolate <=> Dihydrofolate + dTMP (R02101, EC 2.1.1.45). Catalysed by thymidylate synthase: thyA (RD1_1874).
  Dihydrofolate <=> Tetrahydrofolate. Tetrahydrofolate + NAD+ <=> Dihydrofolate + NADH + H+ (R00936, EC 1.5.1.3). Catalysed by dihydrofolate reductase: folA (RD1_1875).
  Dihydrofolate <=> Tetrahydrofolate. Tetrahydrofolate + NADP+ <=> Dihydrofolate + NADPH + H+ (R00939, EC 1.5.1.3). Catalysed by dihydrofolate reductase: folA.
  5,10-Methylenetetrahydrofolate => 5-Methyltetrahydrofolate. 5-Methyltetrahydrofolate + NAD+ <=> 5,10-Methylenetetrahydrofolate + NADH + H+ (R07168, EC 1.5.1.54). Catalysed by methylenetetrahydrofolate reductase (NADH): metF (RD1_1762), metF (RD1_3056).
  5,10-Methenyltetrahydrofolate => Folinic acid. Folinic acid <=> 5,10-Methenyltetrahydrofolate + H2O (R02300, EC 2.1.2.10). Catalysed by glycine cleavage system T protein (aminomethyltransferase): RD1_0003, gcvT, RD1_3858.
  Folinic acid => 5,10-Methenyltetrahydrofolate. ATP + Folinic acid + H+ <=> ADP + Orthophosphate + 5,10-Methenyltetrahydrofolate (R02301, EC 6.3.3.2). Catalysed by 5-formyltetrahydrofolate cyclo-ligase: RD1_2010.
  5,10-Methenyltetrahydrofolate => Tetrahydrofolate. 5'-Phosphoribosylglycinamide + 5,10-Methenyltetrahydrofolate + H2O <=> 5'-Phosphoribosyl-N-formylglycinamide + Tetrahydrofolate (R04326, EC 2.1.2.2). Catalysed by phosphoribosylglycinamide formyltransferase 1: RD1_2253.
  10-Formyltetrahydrofolate => Tetrahydrofolate. L-Methionyl-tRNA + 10-Formyltetrahydrofolate <=> Tetrahydrofolate + N-Formylmethionyl-tRNA (R03940, EC 2.1.2.9). Catalysed by methionyl-tRNA formyltransferase: fmt (RD1_1339).
  10-Formyltetrahydrofolate <=> Tetrahydrofolate. 10-Formyltetrahydrofolate + 5'-Phosphoribosylglycinamide <=> Tetrahydrofolate + 5'-Phosphoribosyl-N-formylglycinamide (R04325, EC 2.1.2.2). Catalysed by phosphoribosylglycinamide formyltransferase 1: RD1_2253.
  10-Formyltetrahydrofolate <=> Tetrahydrofolate. 10-Formyltetrahydrofolate + 1-(5'-Phosphoribosyl)-5-amino-4-imidazolecarboxamide <=> Tetrahydrofolate + 1-(5'-Phosphoribosyl)-5-formamido-4-imidazolecarboxamide (R04560, EC 2.1.2.3). Catalysed by phosphoribosylaminoimidazolecarboxamide formyltransferase / IMP cyclohydrolase: purH (RD1_0655).
  Folate => Tetrahydrofolate. Tetrahydrofolate + 2 NAD+ <=> Folate + 2 NADH + 2 H+ (R00937, EC 1.5.1.3). Catalysed by dihydrofolate reductase: folA.
  Folate => Tetrahydrofolate. Tetrahydrofolate + 2 NADP+ <=> Folate + 2 NADPH + 2 H+ (R00940, EC 1.5.1.3). Catalysed by dihydrofolate reductase: folA.
  Folate <=> Dihydrofolate. Dihydrofolate + NAD+ <=> Folate + NADH + H+ (R02235, EC 1.5.1.3). Catalysed by dihydrofolate reductase: folA.
  Folate <=> Dihydrofolate. Dihydrofolate + NADP+ <=> Folate + NADPH + H+ (R02236, EC 1.5.1.3). Catalysed by dihydrofolate reductase: folA.

Name of this pathway: One carbon pool by folate - Roseobacter denitrificans
KEGG pathway rde00670
Class: Metabolism > Metabolism of cofactors and vitamins

[Modules complete in this genome]
  C1-unit interconversion, prokaryotes (M00140)
  Betaine biosynthesis, choline => betaine (M00555)
  Glycine cleavage system (M00621)
